Organism: Fusarium vanettenii 77-13-4. Proteins placed by automatic annotation (unreviewed entries).

Sub-pathway: acetoacetate from (S)-3-hydroxy-3-methylglutaryl-CoA
Step 1 of 1: hydroxymethylglutaryl-CoA lyase (EC 4.1.3.4). Genes: NECHADRAFT_31605 (C7YI01), NECHADRAFT_34636 (C7ZCA5)
  (3S)-3-hydroxy-3-methylglutaryl-CoA = acetoacetate + acetyl-CoA [RHEA:24404]

Pathway: (S)-3-hydroxy-3-methylglutaryl-CoA degradation (metabolic intermediate metabolism) in Fusarium vanettenii 77-13-4.
